Clusters of the STRING functional association network
Organism: Bacillus anthracis str. 'Ames Ancestor'

Mixed, incl. Glycine betaine transport, and ABC-type glycine betaine transport system, substrate-binding domain: GBAA_RS02145, opuD1, GBAA_RS11310, GBAA_RS11315, GBAA_RS11320, GBAA_RS11325, proV1, GBAA_RS11335, arcD, GBAA_RS11345, GBAA_RS11350, GBAA_RS11355, GBAA_RS13735, proV2, GBAA_RS13745, GBAA_RS25265, GBAA_RS27730
Glycine betaine transport, and ABC-type glycine betaine transport system, substrate-binding domain: GBAA_RS02145, opuD1, proV1, GBAA_RS11335, GBAA_RS13735, proV2, GBAA_RS13745, GBAA_RS25265
Mixed, incl. Alkanesulfonate metabolic process, and ATPase, dynein-related, AAA domain: GBAA_RS11310, GBAA_RS11315, GBAA_RS11320, GBAA_RS11325, arcD, GBAA_RS11345, GBAA_RS11350, GBAA_RS11355
Mostly uncharacterized, incl. Organic phosphonate transport, and Peptidase C39-like: GBAA_RS03150, GBAA_RS03165, GBAA_RS03170, GBAA_RS03745, yhfH, GBAA_RS05690, GBAA_RS05700, GBAA_RS06465, GBAA_1260, GBAA_1261, GBAA_1262, GBAA_RS06475, GBAA_RS06480, GBAA_RS06485, GBAA_RS18205, GBAA_3746, phnE, phnE-2, phnC, GBAA_RS18230, GBAA_RS26710
Mixed, incl. Organic phosphonate transport, and Transposase IS605, OrfB, C-terminal: GBAA_RS03745, yhfH, GBAA_RS05690, GBAA_RS05700, GBAA_RS06465, GBAA_RS18205, GBAA_3746, phnE, phnE-2, phnC, GBAA_RS18230, GBAA_RS26710
Organic phosphonate transport, and Solute-binding protein family 3/N-terminal domain of MltF: GBAA_3746, phnE, phnE-2, phnC, GBAA_RS18230
Mixed, incl. Pyridine nucleotide-disulphide oxidoreductase, and Acetyltransferase (GNAT) domain: GBAA_1260, GBAA_1261, GBAA_1262, GBAA_RS06475, GBAA_RS06480
Mixed, incl. Thiamine-containing compound metabolic process, and Luciferase-like domain: thiM, thiE, GBAA_RS02125, GBAA_RS02130, GBAA_RS02135, GBAA_RS02140, tenA-2, GBAA_RS04030, GBAA_RS04035, GBAA_RS04040, tenI, thiO, thiS, thiG, thiF, thiD1, GBAA_RS10065, GBAA_RS10070, tenA, GBAA_RS33105, GBAA_RS32745, ssuD, GBAA_RS14370, GBAA_RS14375, ssuB, GBAA_RS14385, GBAA_RS14390, GBAA_RS14395, GBAA_RS14400, GBAA_RS14405, GBAA_RS14410, GBAA_RS14415, aacC7, GBAA_RS14425, GBAA_3151, GBAA_RS18065, GBAA_RS18070, GBAA_3717, GBAA_RS18080, GBAA_RS24440, GBAA_RS24445, GBAA_RS24450, GBAA_RS24455, GBAA_RS24460, thiC, thiD2
Mixed, incl. Thiamine-containing compound metabolic process, and Luciferase-like domain: thiM, thiE, GBAA_RS02125, GBAA_RS02130, GBAA_RS02135, GBAA_RS02140, tenA-2, GBAA_RS04030, GBAA_RS04035, GBAA_RS04040, tenI, thiO, thiS, thiG, thiF, thiD1, GBAA_RS10065, GBAA_RS10070, tenA, GBAA_RS32745, ssuD, GBAA_RS14370, GBAA_RS14375, ssuB, GBAA_RS14385, GBAA_RS14390, GBAA_RS14395, GBAA_RS14400, GBAA_RS14405, GBAA_RS14410, GBAA_RS14415, aacC7, GBAA_RS14425, GBAA_3151, GBAA_RS24440, GBAA_RS24445, GBAA_RS24450, GBAA_RS24455, GBAA_RS24460, thiC, thiD2
Thiamine-containing compound metabolic process, and Luciferase-like domain: thiM, thiE, GBAA_RS02125, GBAA_RS02130, GBAA_RS02135, GBAA_RS02140, tenA-2, GBAA_RS04030, GBAA_RS04035, GBAA_RS04040, tenI, thiO, thiS, thiG, thiF, thiD1, GBAA_RS10065, GBAA_RS10070, tenA, ssuD, GBAA_RS14370, GBAA_RS14375, ssuB, GBAA_RS24440, GBAA_RS24445, GBAA_RS24450, GBAA_RS24455, GBAA_RS24460, thiC, thiD2
Thiamine biosynthetic process: thiM, thiE, tenA-2, GBAA_RS04030, GBAA_RS04035, GBAA_RS04040, tenI, thiO, thiS, thiG, thiF, thiD1, tenA, thiC, thiD2
DNA topoisomerase, type IIA-like domain superfamily, and Phosphotransferase enzyme family: GBAA_RS11095, GBAA_RS11100, parC, parE, GBAA_3658
Thiamine monophosphate synthase, and Thiaminase II: thiM, thiE, tenA-2, tenI, thiD1
Thiamine diphosphate metabolic process: GBAA_RS04030, GBAA_RS04035, GBAA_RS04040, thiO, thiS, thiG, thiF
Mixed, incl. NMT1/THI5 like, and Sulfur metabolism: GBAA_RS02125, GBAA_RS02130, GBAA_RS02135, GBAA_RS02140, ssuD, GBAA_RS14370, GBAA_RS14375, ssuB, GBAA_RS24440, GBAA_RS24445, GBAA_RS24450, GBAA_RS24455, GBAA_RS24460
Mixed, incl. SsuA/THI5-like, and Thiamine-binding protein: GBAA_RS02125, GBAA_RS02130, GBAA_RS02135, GBAA_RS02140, ssuD, GBAA_RS14370, GBAA_RS14375, ssuB
Mixed, incl. Protein of unknown function DUF3986, and NMT1/THI5 like: GBAA_RS24440, GBAA_RS24445, GBAA_RS24450, GBAA_RS24455, GBAA_RS24460
Mixed, incl. CoaB-like superfamily, and Aminoglycoside 3-N-acetyltransferase-like: GBAA_RS32745, GBAA_RS14385, GBAA_RS14390, GBAA_RS14395, GBAA_RS14400, GBAA_RS14405, GBAA_RS14410, GBAA_RS14415, aacC7, GBAA_RS14425
Mixed, incl. CoaB-like superfamily, and Aminoglycoside 3-N-acetyltransferase-like: GBAA_RS14400, GBAA_RS14405, GBAA_RS14410, GBAA_RS14415, aacC7
Mostly uncharacterized, incl. HxlR-like helix-turn-helix, and NAD(P)-binding domain: GBAA_RS03525, GBAA_RS03530, GBAA_RS05210, GBAA_RS05215, GBAA_RS05225, GBAA_RS05465, GBAA_RS09535, GBAA_RS09565, GBAA_RS09570, GBAA_RS09575, GBAA_RS09580, GBAA_RS09585, GBAA_RS09590, GBAA_RS10260, GBAA_RS10265, GBAA_RS11995, GBAA_RS12305, GBAA_RS12650, yqeK, GBAA_2563, GBAA_RS12680, GBAA_RS12690, GBAA_RS14750, GBAA_RS14755, arsC, acr3, GBAA_RS15645, arsR, GBAA_RS16850, cfa, GBAA_RS16870, GBAA_RS16875, GBAA_RS16940, GBAA_RS17135, GBAA_RS17210, GBAA_RS22100, GBAA_RS22110, GBAA_RS23055, GBAA_RS23770, GBAA_RS24100, GBAA_RS24105, GBAA_RS25880, GBAA_RS26580, GBAA_RS27460
Mixed, incl. HxlR-like helix-turn-helix, and NAD(P)-binding domain: GBAA_RS03525, GBAA_RS03530, GBAA_RS09535, GBAA_RS09565, GBAA_RS09570, GBAA_RS09575, GBAA_RS09580, GBAA_RS09585, GBAA_RS09590, GBAA_RS10260, GBAA_RS10265, GBAA_RS12305, GBAA_RS12650, yqeK, GBAA_2563, GBAA_RS12680, GBAA_RS12690, GBAA_RS14750, GBAA_RS14755, arsC, acr3, GBAA_RS15645, arsR, GBAA_RS16850, cfa, GBAA_RS16870, GBAA_RS16875, GBAA_RS16940, GBAA_RS17210, GBAA_RS23055, GBAA_RS23770, GBAA_RS24100, GBAA_RS24105, GBAA_RS25880, GBAA_RS27460
Mixed, incl. Response to arsenic-containing substance, and Glyoxalase/Bleomycin resistance protein/Dioxygenase superfamily: GBAA_RS03525, GBAA_RS03530, GBAA_RS09535, GBAA_RS09565, GBAA_RS09570, GBAA_RS09575, GBAA_RS09580, GBAA_RS09585, GBAA_RS09590, GBAA_RS10260, GBAA_RS10265, GBAA_RS12305, GBAA_RS14750, GBAA_RS14755, arsC, acr3, GBAA_RS15645, arsR, GBAA_RS16850, GBAA_RS16940, GBAA_RS17210, GBAA_RS23055, GBAA_RS23770, GBAA_RS24100, GBAA_RS24105, GBAA_RS25880
Mixed, incl. PhnB-like, and NAD(P)-binding domain: GBAA_RS03525, GBAA_RS03530, GBAA_RS10260, GBAA_RS10265, GBAA_RS12305, GBAA_RS14750, GBAA_RS14755, GBAA_RS16850, GBAA_RS16940, GBAA_RS17210, GBAA_RS23055, GBAA_RS23770, GBAA_RS24100, GBAA_RS24105, GBAA_RS25880
Mixed, incl. PhnB-like, and WYL domain: GBAA_RS03525, GBAA_RS03530, GBAA_RS12305, GBAA_RS23055, GBAA_RS23770, GBAA_RS24100, GBAA_RS24105, GBAA_RS25880
Mixed, incl. Exodeoxyribonuclease III activity, and HhH-GPD domain: nth, exoA, adaA, ogt2, alkA, polX, GBAA_RS25940
Mixed, incl. Response to arsenic-containing substance, and Response to cadmium ion: GBAA_RS09535, GBAA_RS09565, GBAA_RS09570, GBAA_RS09575, GBAA_RS09580, GBAA_RS09585, GBAA_RS09590, arsC, acr3, GBAA_RS15645, arsR
Mixed, incl. Nitroreductase Frm2/Hbn1-like, and Transcription regulator Rrf2: GBAA_RS09565, GBAA_RS09570, GBAA_RS09575, GBAA_RS09580, GBAA_RS09585, GBAA_RS09590
Antimonite transport, and Response to cadmium ion: GBAA_RS09535, arsC, acr3, GBAA_RS15645, arsR
Mixed, incl. Peptidase S11, D-alanyl-D-alanine carboxypeptidase A, and Ap4A hydrolase: GBAA_RS12650, yqeK, GBAA_2563, GBAA_RS12680, GBAA_RS12690, GBAA_RS27460
Mixed, incl. CsbD-like, and Acyltransferase family: GBAA_RS05210, GBAA_RS05215, GBAA_RS05225, GBAA_RS11995, GBAA_RS17135, GBAA_RS26580
Mixed, incl. Flavodoxin-like fold, and Oxidoreductase activity, acting on single donors with incorporation of molecular oxygen, incorporation of two atoms of oxygen: GBAA_RS04555, GBAA_RS04560, GBAA_RS04565, azoR1, GBAA_RS05150, GBAA_RS09315, azoR2, azoR3, GBAA_RS13370, GBAA_RS13375, GBAA_RS13380, GBAA_RS13385, GBAA_RS13790, GBAA_RS33000, GBAA_RS32285, GBAA_RS13805, GBAA_RS13810, GBAA_RS13815, GBAA_RS13820, GBAA_RS13825, GBAA_RS16365, GBAA_RS16370, GBAA_RS16375, GBAA_RS16380, GBAA_RS16385, GBAA_RS22310, GBAA_RS24225, GBAA_RS24230, GBAA_RS25335, GBAA_RS25785, azoR4
Mixed, incl. Flavodoxin-like fold, and Oxidoreductase activity, acting on single donors with incorporation of molecular oxygen, incorporation of two atoms of oxygen: GBAA_RS04555, GBAA_RS04560, GBAA_RS04565, azoR1, GBAA_RS05150, GBAA_RS09315, azoR2, azoR3, GBAA_RS16365, GBAA_RS16370, GBAA_RS16375, GBAA_RS16380, GBAA_RS16385, GBAA_RS22310, GBAA_RS25335, GBAA_RS25785, azoR4
Regulation of metal ion transport, and SWIM zinc finger: GBAA_RS16365, GBAA_RS16370, GBAA_RS16375, GBAA_RS16380, GBAA_RS25335
NADH:quinone oxidoreductase, FMN-dependent, and Ferrous iron binding: azoR1, GBAA_RS05150, GBAA_RS09315, azoR2, azoR3, GBAA_RS25785
Mixed, incl. Protein of unknown function , and Phosphoribosyl-ATP pyrophosphohydrolase-like: GBAA_RS13790, GBAA_RS33000, GBAA_RS32285, GBAA_RS13805, GBAA_RS13810, GBAA_RS13815, GBAA_RS13820, GBAA_RS13825, GBAA_RS24225, GBAA_RS24230
Mixed, incl. Protein of unknown function , and ComA-like, MBL domain: GBAA_RS13805, GBAA_RS13810, GBAA_RS13815, GBAA_RS13820, GBAA_RS13825
Mostly uncharacterized, incl. Transposition, and Alkyl hydroperoxide reductase subunit C/ Thiol specific antioxidant: bdbD, GBAA_RS05040, GBAA_RS05045, GBAA_RS05050, GBAA_RS05055, GBAA_RS05060, resA, GBAA_RS08325, GBAA_RS08830, GBAA_RS08835, fbpA, GBAA_RS08915, GBAA_RS08920, GBAA_RS08925, ccdA1, GBAA_RS08935, GBAA_RS08940, GBAA_1782, GBAA_RS08955, GBAA_2362, GBAA_RS11725, GBAA_RS15165, GBAA_RS15240, GBAA_3109, paiB1, GBAA_RS17080, GBAA_RS17085, GBAA_RS17090, GBAA_RS17095, GBAA_RS17100, GBAA_RS17105, GBAA_RS17110, paiB2, GBAA_RS17375, GBAA_RS17380, GBAA_RS17385, GBAA_RS17395, GBAA_RS17860, ccdA2, GBAA_RS21800, GBAA_5458
Mixed, incl. Alkyl hydroperoxide reductase subunit C/ Thiol specific antioxidant, and Putative FMN-binding domain: bdbD, resA, GBAA_RS08325, GBAA_RS08915, GBAA_RS08920, GBAA_RS08925, ccdA1, GBAA_RS08935, GBAA_RS08940, GBAA_2362, GBAA_RS11725, GBAA_RS15240, GBAA_3109, paiB1, paiB2, GBAA_RS17375, GBAA_RS17380, GBAA_RS17385, GBAA_RS17395, GBAA_RS17860, ccdA2
Mixed, incl. Alkyl hydroperoxide reductase subunit C/ Thiol specific antioxidant, and Cytochrome C biogenesis protein transmembrane region: resA, GBAA_RS08915, GBAA_RS08920, GBAA_RS08925, ccdA1, GBAA_RS08935, GBAA_RS08940, GBAA_2362, GBAA_RS11725, GBAA_RS17860, ccdA2
Mixed, incl. Penicillinase repressor, and Thioredoxin, conserved site: GBAA_RS08915, GBAA_RS08920, GBAA_RS08925, GBAA_RS08935, GBAA_RS08940
